# Drug metabolism - other enzymes - Kineococcus sp. DHX-1
KEGG pathway kih00983
Organism: Kineococcus sp. DHX-1
The steps and any description are KEGG's general ones. This genome's genes are matched to them by orthology.
Only part of this genome's gene assignments is listed here.
Class: Metabolism > Xenobiotics biodegradation and metabolism

Reactions
- 6-Methylmercaptopurine => 6-Methylthiopurine 5'-monophosphate ribonucleotide. 6-Methylmercaptopurine + 5-Phospho-alpha-D-ribose 1-diphosphate <=> 6-Methylthiopurine 5'-monophosphate ribonucleotide + Diphosphate (R08238, EC 2.4.2.8). Catalysed by hypoxanthine phosphoribosyltransferase: hpt (ACFEMC_18770).
- Mercaptopurine (INN) => 6-Thioinosine-5'-monophosphate. 6-Mercaptopurine + 5-Phospho-alpha-D-ribose 1-diphosphate <=> 6-Thioinosine-5'-monophosphate + Diphosphate (R08237, EC 2.4.2.8). Catalysed by hypoxanthine phosphoribosyltransferase: hpt.
- 6-Thioxanthine 5'-monophosphate => 6-Thioguanosine monophosphate. 6-Thioxanthine 5'-monophosphate + ATP + L-Glutamine + H2O <=> 6-Thioguanosine monophosphate + AMP + Diphosphate + L-Glutamate (R08244, EC 6.3.5.2). Catalysed by GMP synthase (glutamine-hydrolysing): guaA (ACFEMC_17620).
- Tioguanine (INN) => 6-Thioguanosine monophosphate. Thioguanine + 5-Phospho-alpha-D-ribose 1-diphosphate <=> 6-Thioguanosine monophosphate + Diphosphate (R08245, EC 2.4.2.8). Catalysed by hypoxanthine phosphoribosyltransferase: hpt.
